Organism: Lolium perenne
Source: MapMan bin assignment (PLAZA 5.0)

Genes assigned to this bin (3):
- V3.Lp_chr5_0G2922
- V3.Lp_chr4_0G8582
- V3.Lp_chr5_0G2924

MapMan bin: RNA biosynthesis > RNA polymerase II-dependent transcription > transcription co-activation > TFIId complex > TATA-box-binding component
Identifier: 15.3.4.2.1
Parent bin: RNA biosynthesis > RNA polymerase II-dependent transcription > transcription co-activation > TFIId complex
